Regulon: Oropetium_20150105_17800 targets
Species: Oropetium thomaeum
Database: PlantRegMap
Method: promoter motif matches that lie in conserved elements or pass the FunTFBS conservation filter

Targets with a functional binding site (FunTFBS) (16):
Oropetium_20150105_26172, Oropetium_20150105_08304, Oropetium_20150105_01784, Oropetium_20150105_18130, Oropetium_20150105_20531, Oropetium_20150105_17185, Oropetium_20150105_17181, Oropetium_20150105_25116, Oropetium_20150105_19071, Oropetium_20150105_17749, Oropetium_20150105_20302, Oropetium_20150105_13424, Oropetium_20150105_07184, Oropetium_20150105_10466, Oropetium_20150105_12627, Oropetium_20150105_12562

Targets with a motif in a conserved element (41):
Oropetium_20150105_01121, Oropetium_20150105_01547, Oropetium_20150105_02225, Oropetium_20150105_04138, Oropetium_20150105_04376, Oropetium_20150105_04585, Oropetium_20150105_06478, Oropetium_20150105_06834, Oropetium_20150105_09257, Oropetium_20150105_09330, Oropetium_20150105_09332, Oropetium_20150105_09863, Oropetium_20150105_10157, Oropetium_20150105_10341, Oropetium_20150105_10846, Oropetium_20150105_11797, Oropetium_20150105_11997, Oropetium_20150105_12041, Oropetium_20150105_13163, Oropetium_20150105_14920, Oropetium_20150105_14921, Oropetium_20150105_16516, Oropetium_20150105_16527, Oropetium_20150105_16528, Oropetium_20150105_16538,
Oropetium_20150105_17559, Oropetium_20150105_17997, Oropetium_20150105_18466, Oropetium_20150105_18657, Oropetium_20150105_18803, Oropetium_20150105_19346, Oropetium_20150105_19814, Oropetium_20150105_20053, Oropetium_20150105_20158, Oropetium_20150105_20243, Oropetium_20150105_20626, Oropetium_20150105_21689, Oropetium_20150105_22504, Oropetium_20150105_22607, Oropetium_20150105_22790, Oropetium_20150105_25295
